L-homocysteine biosynthesis in Flavobacterium franklandianum

Class: Amino-acid biosynthesis. Proteins placed by automatic annotation (unreviewed entries).

Sub-pathway: L-homocysteine from S-adenosyl-L-homocysteine
Step 1 of 1: adenosylhomocysteinase (EC 3.13.2.1). Genes: ahcY (FNW17_02195, A0A553CU33)
  S-adenosyl-L-homocysteine + H2O = L-homocysteine + adenosine [RHEA:21708]
